Glycine, serine and threonine metabolism in Pseudomonas silesiensis
Subsystem of 1853130.6 (emmamglass/ProbioticsAndWomensHealth), a genome-scale metabolic model of Pseudomonas silesiensis. It holds 38 reactions and 92 genes.
The model file names no subsystems; reactions are grouped by the subsystem or pathway that their identifiers have in BiGG, VMH, KEGG or MetaCyc, so a group may be only a fragment of its pathway.
Gene identifiers with a prefix, such as bsb:Bresu_0419, appear to be sequence matches in KEGG and can belong to other species.

1. Aminoacetone:Oxygen Oxidoreductase(Deaminating) (rxn33386_c), EC 1.4.3.21, 1.4.3.4
   Aminoacetone + H2O + O2 => NH3 + H2O2 + 2-Oxopropanal  (cytosol)
   Genes: bsb:Bresu_0419 or psil:PMA3_28285

2. Rxn0-5234.M.Chlamyexp.L-Allo-Threonine (rxn38981_c), EC 4.1.2.48, 4.1.2.49, 4.1.2.5
   L-Allothreonine <=> Glycine + Acetaldehyde  (cytosol)
   Genes: psil:PMA3_05660 or psil:PMA3_27955

3. 5,10-Methylenetetrahydrofolate:glycine hydroxymethyltransferase (rxn38130_c), EC 2.1.2.1
   L-Serine + Tetrahydrofolate <=> Glycine + 5-10-Methylenetetrahydrofolate + H2O  (cytosol)
   Genes: psil:PMA3_27945 or psil:PMA3_03085 or aji:C0Z10_10315 or psil:PMA3_17270

4. Glycine Transaminase (rxn35212_c), EC 2.6.1.4, 2.6.1.44
   Glyoxalate + L-Glutamate <=> 2-Oxoglutarate + Glycine  (cytosol)
   Genes: ajs:Ajs_0422

5. L-2,4-diaminobutyrate:2-oxoglutarate 4-aminotransferase (rxn04786_c), EC 2.6.1.-, 2.6.1.76
   L-Aspartate4-semialdehyde + L-Glutamate <=> L-2,4-Diaminobutyrate + 2-Oxoglutarate  (cytosol)
   Genes: bum:AXG89_37585 or psil:PMA3_07300 or psil:PMA3_09115 or mmob:F6R98_00885

6. 3Php Transaminase (rxn20630_c), EC 2.6.1.52
   phosphoserine + 2-Oxoglutarate <=> 3-Phosphonooxypyruvate + L-Glutamate  (cytosol)
   Genes: psil:PMA3_20950

7. Phosphoglycerate Dehydrogenase (rxn31801_c), EC 1.1.1.95
   3-Phosphoglycerate + NAD <=> NADH + H+ + 3-Phosphonooxypyruvate  (cytosol)
   Genes: rso:RSp0505 or daq:DAQ1742_03345 or psil:PMA3_28785 or hsi:BOX17_04945

8. rxn07840 (rxn07840_c), EC 1.14.11.-, 1.14.11.55
   Ectoine + O2 + 2-Oxoglutarate => 5-Hydroxyectoine + CO2 + Succinate  (cytosol)
   Genes: cnc:CNE_BB2p03430

9. N2-acetyl-L-2,4-diaminobutanoate amidohydrolase (rxn16642_c), EC 3.5.1.-, 3.5.1.125
   (2S)-2-acetamido-4-aminobutanoate + H2O <=> Acetate + L-2,4-Diaminobutyrate  (cytosol)
   Genes: daa:AKL17_0185

10. Serine--Glyoxylate Aminotransferase (rxn33134_c), EC 2.6.1.45
   Glyoxalate + L-Serine <=> Hydroxypyruvate + Glycine  (cytosol)
   Genes: ajs:Ajs_0422

11. Threonine Aldolase (rxn35214_c), EC 4.1.2.5
   L-Threonine <=> Glycine + Acetaldehyde  (cytosol)
   Genes: psil:PMA3_05660 or psil:PMA3_27955

12. Glycine-Cleavage Complex (Lipoylprotein), Mitochondrial (rxn30384_c), EC 1.4.4.2
   Glycine + H+ + Lipoylprotein <=> CO2 + S-Aminomethyldihydrolipoylprotein  (cytosol)
   Genes: psil:PMA3_23160 or psil:PMA3_28975

13. S-Aminomethyldihydrolipoylprotein:(6S)-Tetrahydrofolate Aminomethyltransferase (Ammonia-Forming) (rxn06600_c), EC 2.1.2.10
   S-Aminomethyldihydrolipoylprotein + Tetrahydrofolate <=> Dihydrolipolprotein + NH3 + 5-10-Methylenetetrahydrofolate  (cytosol)
   Genes: psil:PMA3_11120 or psil:PMA3_28985 or psil:PMA3_11135 or psil:PMA3_23170 or dsl:Dacsa_3563 or htr:EPV75_09235 or nja:NSJP_2075 or let:O77CONTIG1_04437

14. dihydrolipoylprotein:NAD+ oxidoreductase (rxn30386_c), EC 1.8.1.4
   NAD + Dihydrolipolprotein <=> Lipoylprotein + NADH + H+  (cytosol)
   Genes: psil:PMA3_15775 or psil:PMA3_21230

15. Serine--Pyruvate Aminotransferase (rxn33642_c), EC 2.6.1.51
   Pyruvate + L-Serine <=> L-Alanine + Hydroxypyruvate  (cytosol)
   Genes: ajs:Ajs_0422

16. D-Glycerate Dehydrogenase (rxn38885_c), EC 1.1.1.79, 1.1.1.81
   NADP + Glycerate <=> NADPH + H+ + Hydroxypyruvate  (cytosol)
   Genes: psil:PMA3_14375 or psil:PMA3_24705 or shum:STHU_46170

17. D-Glycerate Dehydrogenase (rxn27943_c), EC 1.1.1.26, 1.1.1.29, 1.1.1.81
   NAD + Glycerate <=> NADH + H+ + Hydroxypyruvate  (cytosol)
   Genes: psil:PMA3_14375 or psil:PMA3_09990 or psil:PMA3_24705 or psil:PMA3_03920 or shum:STHU_46170

18. choline,reduced-ferredoxin:oxygen oxidoreductase (rxn32749_c), EC 1.14.15.7
   O2 + 2 H+ + Choline + 2 Reducedferredoxin <=> 2 H2O + Betaine aldehyde + 2 Oxidizedferredoxin  (cytosol)
   Genes: hdh:G5B40_10935 or pmad:BAY61_13365 or ppru:FDP22_08650 or pmeg:FNZ07_19535

19. Betaine-Aldehyde Dehydrogenase (rxn27728_c), EC 1.2.1.8
   Betaine aldehyde + H2O + NAD <=> BET + NADH + 2 H+  (cytosol)
   Genes: psil:PMA3_28105 or snj:A7E77_00810 or psil:PMA3_09815 or psil:PMA3_23510 or hdi:HDIA_4710 or psil:PMA3_18865

20. P-Cumic Alcohol:Nadp+ Oxidoreductase (rxn33145_c), EC 1.2.1.8
   H2O + NADP + Betaine aldehyde <=> NADPH + 2 H+ + BET  (cytosol)
   Genes: psil:PMA3_28105 or snj:A7E77_00810 or psil:PMA3_09815 or psil:PMA3_23510 or hdi:HDIA_4710 or psil:PMA3_18865

21. D-Serine Ammonia-Lyase (rxn32727_c), EC 4.3.1.18
   D-Serine => NH3 + Pyruvate  (cytosol)
   Genes: psil:PMA3_12330

22. Creatine amidinohydrolase (rxn01142_c), EC 3.5.3.3
   Creatine + H2O => Urea + Sarcosine  (cytosol)
   Genes: maru:FIU81_09290 or psil:PMA3_12795 or cfn:CFAL_02435

23. SARCOX-RXN (rxn31075_c), EC 1.5.3.1
   Sarcosine + H2O + O2 => H2O2 + Glycine + Formaldehyde  (cytosol)
   Genes: spor:SporoP33_08940 or psil:PMA3_27935 or psil:PMA3_27930 or psil:PMA3_11055 or psil:PMA3_11050 or psil:PMA3_27925 or ctm:Cabther_A2211 or psil:PMA3_27940 or psil:PMA3_11060 or psil:PMA3_08240 or psil:PMA3_11065 or psil:PMA3_17890

24. Cystathionine gamma-lyase (rxn33507_c), EC 4.4.1.1
   Cystathionine + H2O => NH3 + L-Cysteine + 2-Oxobutyrate  (cytosol)
   Genes: psil:PMA3_16730

25. L-Serine Hydro-Lyase (Adding Hydrogen Sulfide, L-Cysteine-Forming) (rxn05909_c), EC 4.2.1.22
   L-Serine + H+ + H2S <=> H2O + L-Cysteine  (cytosol)
   Genes: psil:PMA3_16725

26. Aspartate Kinase (rxn27724_c), EC 2.7.2.4
   ATP + L-Aspartate <=> 4-Phospho-L-aspartate + ADP  (cytosol)
   Genes: psil:PMA3_05670

27. Aspartate-Semialdehyde Dehydrogenase (rxn33374_c), EC 1.2.1.11
   NADPH + H+ + 4-Phospho-L-aspartate <=> NADP + Phosphate + L-Aspartate4-semialdehyde  (cytosol)
   Genes: psil:PMA3_09030 or psil:PMA3_09025 or kci:CKCE_0405

28. Homoserine Dehydrogenase (rxn27933_c), EC 1.1.1.3
   NAD + L-Homoserine <=> NADH + H+ + L-Aspartate4-semialdehyde  (cytosol)
   Genes: psil:PMA3_04485 or psil:PMA3_09630 or psil:PMA3_26355

29. Homoserine Dehydrogenase (rxn27932_c), EC 1.1.1.3
   NADP + L-Homoserine <=> NADPH + H+ + L-Aspartate4-semialdehyde  (cytosol)
   Genes: psil:PMA3_04485 or psil:PMA3_09630 or psil:PMA3_26355

30. L-O-Phosphoserine phosphohydrolase (rxn30983_c), EC 3.1.3.3
   H2O + phosphoserine => Phosphate + L-Serine  (cytosol)
   Genes: psil:PMA3_20515 or psil:PMA3_01975

31. L-Serine Ammonia-Lyase (rxn32961_c), EC 4.2.1.13, 4.3.1.17, 4.3.1.19
   L-Serine => NH3 + Pyruvate  (cytosol)
   Genes: psil:PMA3_28070 or psil:PMA3_18160 or pfo:Pfl01_2619 or psil:PMA3_28755 or psil:PMA3_10720 or psil:PMA3_23165 or psil:PMA3_24765

32. Tryptophan Synthase (rxn33994_c), EC 4.2.1.20
   L-Serine + Indoleglycerol phosphate <=> H2O + L-Tryptophan + Glyceraldehyde3-phosphate  (cytosol)
   Genes: psil:PMA3_00215 or psil:PMA3_00220

33. Cdp-Diacylglycerol:L-Serine 3-Phosphatidyltransferase (rxn06044_c), EC 2.7.8.8
   CDP-diacylglycerol + L-Serine <=> CMP + H+ + ps_BS  (cytosol)
   Genes: psil:PMA3_03590 or psil:PMA3_14855

34. CYSTATHIONINE-BETA-SYNTHASE-RXN (rxn30635_c), EC 4.2.1.22
   L-Serine + Homocysteine <=> H2O + (2R)-2-azaniumyl-4-{[(2R)-2-azaniumyl-2-carboxylatoethyl]sulfanyl}butanoate  (cytosol)
   Genes: psil:PMA3_16725

35. ATP:L-homoserine O-phosphotransferase (rxn38153_c), EC 2.7.1.39
   ATP + L-Homoserine => ADP + H+ + O-Phospho-L-homoserine  (cytosol)
   Genes: psil:PMA3_20515 or this:HZT40_22850 or psil:PMA3_00015

36. O-Phospho-L-homoserine phospho-lyase (adding water) (rxn31088_c), EC 4.2.3.1, 4.2.99.2
   O-Phospho-L-homoserine + H2O => Phosphate + L-Threonine  (cytosol)
   Genes: psil:PMA3_26365 or psil:PMA3_09620 or psil:PMA3_04490

37. L-serine dehydratase (rxn30143_c), EC 4.3.1.19
   L-Threonine => NH3 + 2-Oxobutyrate  (cytosol)
   Genes: psil:PMA3_18160 or pfo:Pfl01_2619 or psil:PMA3_28755 or psil:PMA3_10720

38. R09800 (rxn16641_c), EC 3.5.4.44
   H2O + Ectoine <=> (2S)-2-acetamido-4-aminobutanoate  (cytosol)
   Genes: cig:E7741_13155 or hda:BB347_08890